Pathway: Cysteine and methionine metabolism - Bartonella clarridgeiae
KEGG pathway bcd00270
Organism: Bartonella clarridgeiae (Prokaryotes > Bacteria > Alphaproteobacteria > Bartonella)
Genes are placed on KEGG's reference pathway by orthology. The organism may not use every step.
Class: Metabolism > Amino acid metabolism

Cysteine and methionine are sulfur-containing amino acids. Cysteine is synthesized from serine through different pathways in different organism groups. In bacteria and plants, cysteine is converted from serine (via acetylserine) by transfer of hydrogen sulfide. In animals, methionine-derived homocysteine is used as sulfur source and its condensation product with serine (cystathionine) is converted to cysteine. Cysteine is metabolized to pyruvate in multiple routes. Methionine is an essential amino acid, which animals cannot synthesize. In bacteria and plants, methionine is synthesized from aspartate. S-Adenosylmethionine (SAM), synthesized from methionine and ATP, is a methyl group donor in many important transfer reactions including DNA methylation for regulation of gene expression. SAM may also be used to regenerate methionine in the methionine salvage pathway.

Methionine degradation (module M00035, partly present):
Step 1: L-Methionine => S-Adenosyl-L-methionine. Orthophosphate + Diphosphate + S-Adenosyl-L-methionine <=> ATP + L-Methionine + H2O (R00177, EC 2.5.1.6). Catalysed by S-adenosylmethionine synthetase: metK (BARCL_0164).
Step 2: S-Adenosyl-L-methionine => S-Adenosyl-L-homocysteine. Reaction R04858. No gene is listed for this step.
Step 3: S-Adenosyl-L-homocysteine => L-Homocysteine. S-Adenosyl-L-homocysteine + H2O <=> Adenosine + L-Homocysteine (R00192, EC 3.13.2.1). Catalysed by adenosylhomocysteinase: ahcY (BARCL_0038).
Step 4: L-Serine + L-Homocysteine => L-Cystathionine. Reaction R01290. No gene is listed for this step.

Further reactions:
  5'-Methylthioadenosine => S-Methyl-5-thio-D-ribose 1-phosphate. 5'-Methylthioadenosine + Orthophosphate <=> Adenine + S-Methyl-5-thio-D-ribose 1-phosphate (R01402, EC 2.4.2.28). Catalysed by purine-nucleoside/S-methyl-5'-thioadenosine phosphorylase / adenosine deaminase: BARCL_0324.
  L-Aspartate => 4-Phospho-L-aspartate. ATP + L-Aspartate <=> ADP + 4-Phospho-L-aspartate (R00480, EC 2.7.2.4). Catalysed by aspartate kinase: lysC (BARCL_1053).
  4-Phospho-L-aspartate => L-Aspartate 4-semialdehyde. L-Aspartate 4-semialdehyde + Orthophosphate + NADP+ <=> 4-Phospho-L-aspartate + NADPH + H+ (R02291, EC 1.2.1.11). Catalysed by aspartate-semialdehyde dehydrogenase: asd (BARCL_0502).
  2-Oxobutanoate <=> (S)-2-Aminobutanoate. (S)-2-Aminobutanoate + 2-Oxoglutarate <=> 2-Oxobutanoate + L-Glutamate (R10991, EC 2.6.1.42). Catalysed by branched-chain amino acid aminotransferase: ilvE (BARCL_0668).
  (S)-2-Aminobutanoate => gamma-L-Glutamyl-L-2-aminobutyrate. ATP + L-Glutamate + (S)-2-Aminobutanoate <=> ADP + Orthophosphate + gamma-L-Glutamyl-L-2-aminobutyrate (R10993, EC 6.3.2.2). Catalysed by glutamate---cysteine ligase: gshA (BARCL_0242).
  3-Sulfino-L-alanine => 3-Sulfinylpyruvate. 3-Sulfino-L-alanine + 2-Oxoglutarate <=> 3-Sulfinylpyruvate + L-Glutamate (R02619, EC 2.6.1.1). Catalysed by aspartate aminotransferase: aatA (BARCL_0344).
  L-Cysteine <=> Mercaptopyruvate. L-Cysteine + 2-Oxoglutarate <=> Mercaptopyruvate + Glutamate (R00896, EC 2.6.1.1). Catalysed by aspartate aminotransferase: aatA.
  L-Cysteate <=> 3-Sulfopyruvate. L-Cysteate + 2-Oxoglutarate <=> 3-Sulfopyruvate + L-Glutamate (R02433, EC 2.6.1.1). Catalysed by aspartate aminotransferase: aatA.
  L-Serine => Dehydroalanine. L-Serine <=> Dehydroalanine + H2O (R00590, EC 4.3.1.17). Catalysed by L-serine dehydratase: sdaA (BARCL_0889).
  (2R)-3-Sulfolactate <=> 3-Sulfopyruvate. (2R)-3-Sulfolactate + NAD+ <=> 3-Sulfopyruvate + NADH + H+ (R07136, EC 1.1.1.37). Catalysed by malate dehydrogenase: mdh (BARCL_1381).

Compounds on the reference map, across all species:
S-Adenosyl-L-methionine; S-Adenosyl-L-homocysteine; Pyruvate; L-Alanine; L-Aspartate; Glutathione; Sulfate; L-Serine; L-Methionine; Sulfite; L-Cysteine; 2-Oxobutanoate; L-Homocysteine; 5'-Methylthioadenosine; 3-Phospho-D-glycerate; L-Homoserine; Hydrogen sulfide; Methanethiol; L-Aspartate 4-semialdehyde; L-Cystine; L-Cysteate; 3-Sulfino-L-alanine; D-Cysteine; Mercaptopyruvate; O-Acetyl-L-serine; O-Phospho-L-serine; O-Acetyl-L-homoserine; O-Succinyl-L-homoserine; S-Adenosylmethioninamine; 4-Methylthio-2-oxobutanoic acid; 1-Aminocyclopropane-1-carboxylate; L-Homocystine; Thiocysteine; Dehydroalanine; L-Cystathionine; (S)-2-Aminobutanoate; L-Methionine S-oxide; 4-Phospho-L-aspartate; 5-Methylthio-D-ribose; N-Formylmethionine; 3-Phosphonooxypyruvate; S-Inosyl-L-homocysteine; S-Ribosyl-L-homocysteine; S-Methyl-5-thio-D-ribose 1-phosphate; S-Methyl-5-thio-D-ribulose 1-phosphate; Nicotianamine; Aminoacyl-L-methionine; S-Glutathionyl-L-cysteine; 3-Sulfinylpyruvate; 3-Sulfopyruvate; 3-Mercaptolactate; S-Sulfo-L-cysteine; Ethylene; 3-(Methylthio)propanoate; Sulfur dioxide; 1-Deoxy-D-xylulose 5-phosphate; HSO3-; (S)-3-Sulfolactate; (2R)-3-Sulfolactate; 1,2-Dihydroxy-5-(methylthio)pent-1-en-3-one; 2,3-Diketo-5-methylthiopentyl-1-phosphate; 2-Hydroxy-3-keto-5-methylthiopentenyl-1-phosphate; N-Acyl-L-homoserine lactone; 5'-S-Methyl-5'-thioinosine; gamma-L-Glutamyl-L-2-aminobutyrate; Ophthalmate; S-Methyl-1-thio-D-xylulose 5-phosphate

Related pathways:
  Glycolysis / Gluconeogenesis; Alanine, aspartate and glutamate metabolism; Glycine, serine and threonine metabolism; Valine, leucine and isoleucine biosynthesis; Glutathione metabolism; Pyruvate metabolism; Propanoate metabolism; Pantothenate and CoA biosynthesis; Terpenoid backbone biosynthesis
